Cytoskeleton organisation > microfilament network > actin polymerisation > villin actin-crosslinking factor
Sequoiadendron giganteum, MapMan bin assignment (PLAZA 5.0)

Identifier: 20.2.2.5
Parent bin: Cytoskeleton organisation > microfilament network > actin polymerisation

Genes assigned to this bin (3):
- SEGI_26588
- SEGI_33935
- SEGI_40686
